N-acetylmuramate degradation in Lapidilactobacillus concavus DSM 17758

Class: Amino-sugar metabolism. Proteins placed by automatic annotation (unreviewed entries).

Member: N-acetylmuramic acid 6-phosphate etherase (EC 4.2.1.126). Genes: murQ (FC15_GL000426, A0A0R1W9E9)
  N-acetyl-D-muramate 6-phosphate + H2O = N-acetyl-D-glucosamine 6-phosphate + (R)-lactate [RHEA:26410]
